Pyrimidine metabolism - Thermus antranikianii
KEGG pathway tant00240
Organism: Thermus antranikianii (Prokaryotes > Bacteria > Deinococcota > Thermus)
The steps and any description are KEGG's general ones. This genome's genes are matched to them by orthology.
Class: Metabolism > Nucleotide metabolism

Pyrimidine ribonucleotide biosynthesis, UMP => UDP/UTP,CDP/CTP (module M00052, complete in this genome):
1. UMP <=> UDP. ATP + UMP <=> ADP + UDP (R00158, EC 2.7.4.22). Catalysed by uridylate kinase: pyrH (KNN15_00095).
2. UDP <=> UTP. ATP + UDP <=> ADP + UTP (R00156, EC 2.7.4.6). Catalysed by nucleoside-diphosphate kinase: ndk (KNN15_04170).
3. UTP => CTP. ATP + UTP + Ammonia <=> ADP + Orthophosphate + CTP (R00571, EC 6.3.4.2). Catalysed by CTP synthase: KNN15_02155. Alternatively: ATP + UTP + L-Glutamine + H2O <=> ADP + Orthophosphate + CTP + L-Glutamate (R00573, EC 6.3.4.2). Catalysed by CTP synthase: KNN15_02155.
4. CTP <=> CDP. ATP + CDP <=> ADP + CTP (R00570, EC 2.7.4.6). Catalysed by nucleoside-diphosphate kinase: ndk.

Deoxyribonucleotide biosynthesis, ADP/GDP/CDP/UDP => dATP/dGTP/dCTP/dUTP (module M00053, complete in this genome):
1. ADP => dADP. dADP + Thioredoxin disulfide + H2O <=> Thioredoxin + ADP (R02017, EC 1.17.4.1). Catalysed by ribonucleoside-diphosphate reductase alpha chain: KNN15_00910, KNN15_02335, KNN15_11080; ribonucleoside-diphosphate reductase beta chain: KNN15_11075.
2. dADP => dATP. ATP + dADP <=> ADP + dATP (R01137, EC 2.7.4.6). Catalysed by nucleoside-diphosphate kinase: ndk.
3. New starting compound: GDP => dGDP. dGDP + Thioredoxin disulfide + H2O <=> GDP + Thioredoxin (R02019, EC 1.17.4.1). Catalysed by ribonucleoside-diphosphate reductase alpha chain: KNN15_00910, KNN15_02335, KNN15_11080; ribonucleoside-diphosphate reductase beta chain: KNN15_11075.
4. dGDP => dGTP. ATP + dGDP <=> ADP + dGTP (R01857, EC 2.7.4.6). Catalysed by nucleoside-diphosphate kinase: ndk.
5. New starting compound: CDP => dCDP. dCDP + Thioredoxin disulfide + H2O <=> Thioredoxin + CDP (R02024, EC 1.17.4.1). Catalysed by ribonucleoside-diphosphate reductase alpha chain: KNN15_00910, KNN15_02335, KNN15_11080; ribonucleoside-diphosphate reductase beta chain: KNN15_11075.
6. dCDP <=> dCTP. ATP + dCDP <=> ADP + dCTP (R02326, EC 2.7.4.6). Catalysed by nucleoside-diphosphate kinase: ndk.
7. New starting compound: UDP => dUDP. dUDP + Thioredoxin disulfide + H2O <=> Thioredoxin + UDP (R02018, EC 1.17.4.1). Catalysed by ribonucleoside-diphosphate reductase alpha chain: KNN15_00910, KNN15_02335, KNN15_11080; ribonucleoside-diphosphate reductase beta chain: KNN15_11075.
8. dUDP <=> dUTP. ATP + dUDP <=> ADP + dUTP (R02331, EC 2.7.4.6). Catalysed by nucleoside-diphosphate kinase: ndk.

De novo pyrimidine biosynthesis, glutamine (+ PRPP) => UMP (module M00051, partly present):
1. L-Glutamine => Carbamoyl phosphate. 2 ATP + L-Glutamine + HCO3- + H2O <=> 2 ADP + Orthophosphate + L-Glutamate + Carbamoyl phosphate (R00575, EC 6.3.5.5). Catalysed by carbamoyl-phosphate synthase large subunit: carB (KNN15_11790); carbamoyl-phosphate synthase small subunit: carA (KNN15_05595).
2. Carbamoyl phosphate => N-Carbamoyl-L-aspartate. Carbamoyl phosphate + L-Aspartate <=> Orthophosphate + N-Carbamoyl-L-aspartate (R01397, EC 2.1.3.2). Catalysed by aspartate carbamoyltransferase catalytic subunit: KNN15_00735.
3. N-Carbamoyl-L-aspartate <=> (S)-Dihydroorotate. (S)-Dihydroorotate + H2O <=> N-Carbamoyl-L-aspartate (R01993, EC 3.5.2.3). Catalysed by dihydroorotase: KNN15_00740.
4. (S)-Dihydroorotate <=> Orotate. (S)-Dihydroorotate + Fumarate <=> Orotate + Succinate (R01867, EC 1.3.98.1). Catalysed by dihydroorotate dehydrogenase (fumarate): KNN15_11295. Alternatively: (S)-Dihydroorotate + Quinone <=> Orotate + Hydroquinone (R01868, EC 1.3.5.2). Catalysed by dihydroorotate dehydrogenase: KNN15_00745.
5. Orotate + 5-Phospho-alpha-D-ribose 1-diphosphate <=> Orotidine 5'-phosphate. Orotidine 5'-phosphate + Diphosphate <=> Orotate + 5-Phospho-alpha-D-ribose 1-diphosphate (R01870, EC 2.4.2.10). Catalysed by orotate phosphoribosyltransferase: pyrE (KNN15_06060).
6. Orotidine 5'-phosphate => UMP. Orotidine 5'-phosphate <=> UMP + CO2 (R00965, EC 4.1.1.23). Catalysed by orotidine-5'-phosphate decarboxylase: pyrF (KNN15_06055).

Pyrimidine deoxyribonucleotide biosynthesis, UDP => dTTP (module M00938, partly present):
1. UDP => dUDP. Reaction R02018 (KNN15_00910, KNN15_02335, KNN15_11080, KNN15_11075), as in step 7 of module M00053.
2. dUDP <=> dUTP. Reaction R02331 (ndk), as in step 8 of module M00053.
3. dUTP => dUMP. Reaction R02100. No gene is listed for this step.
4. dUMP => dTMP. 5,10-Methylenetetrahydrofolate + dUMP + NADPH + H+ <=> Tetrahydrofolate + dTMP + NADP+ (R06613, EC 2.1.1.148). Catalysed by thymidylate synthase (FAD): thyX (KNN15_00535).
5. dTMP => dTDP. ATP + dTMP <=> ADP + dTDP (R02094, EC 2.7.4.9). Catalysed by dTMP kinase: tmk (KNN15_02270).
6. dTDP <=> dTTP. ATP + dTDP <=> ADP + dTTP (R02093, EC 2.7.4.6). Catalysed by nucleoside-diphosphate kinase: ndk.

Further reactions:
Uracil => UMP. UMP + Diphosphate <=> Uracil + 5-Phospho-alpha-D-ribose 1-diphosphate (R00966, EC 2.4.2.9). Catalysed by uracil phosphoribosyltransferase: upp (KNN15_07270); pyrimidine operon attenuation protein / uracil phosphoribosyltransferase: pyrR (KNN15_00730).
UMP => Uridine. UMP + H2O <=> Uridine + Orthophosphate (R00963, EC 3.1.3.5). Catalysed by 5'/3'-nucleotidase: surE (KNN15_04300), surE (KNN15_08260); 5'-nucleotidase / UDP-sugar diphosphatase: KNN15_07185.
Uracil <=> Pseudouridine 5'-phosphate. Uracil + D-Ribose 5-phosphate <=> Pseudouridine 5'-phosphate + H2O (R01055, EC 4.2.1.70). Catalysed by pseudouridylate synthase: KNN15_12560.
dUMP => dUDP. ATP + dUMP <=> ADP + dUDP (R02098, EC 2.7.4.9). Catalysed by dTMP kinase: tmk.
dUMP => Deoxyuridine. dUMP + H2O <=> Deoxyuridine + Orthophosphate (R02102, EC 3.1.3.5). Catalysed by 5'/3'-nucleotidase: surE; 5'-nucleotidase / UDP-sugar diphosphatase: KNN15_07185.
Deoxyuridine => dUMP. ATP + Deoxyuridine <=> ADP + dUMP (R02099, EC 2.7.1.21). Catalysed by thymidine kinase: KNN15_11935.
Deoxyuridine <=> Uracil. Deoxyuridine + Orthophosphate <=> Uracil + 2-Deoxy-D-ribose 1-phosphate (R02484, EC 2.4.2.4). Catalysed by thymidine phosphorylase: KNN15_05835.
dTMP => Thymidine. dTMP + H2O <=> Thymidine + Orthophosphate (R01569, EC 3.1.3.5). Catalysed by 5'/3'-nucleotidase: surE; 5'-nucleotidase / UDP-sugar diphosphatase: KNN15_07185.
Thymidine => dTMP. ATP + Thymidine <=> ADP + dTMP (R01567, EC 2.7.1.21). Catalysed by thymidine kinase: KNN15_11935.
Thymidine <=> Thymine + 2-Deoxy-D-ribose 1-phosphate. Thymidine + Orthophosphate <=> Thymine + 2-Deoxy-D-ribose 1-phosphate (R01570, EC 2.4.2.4). Catalysed by thymidine phosphorylase: KNN15_05835.
dTTP => dTMP. dTTP + H2O <=> dTMP + Diphosphate (R11323, EC 3.6.1.-). Catalysed by nucleoside triphosphate pyrophosphatase: maf (KNN15_12620).
UTP => UMP. UTP + H2O <=> UMP + Diphosphate (R00662, EC 3.6.1.-). Catalysed by nucleoside triphosphate pyrophosphatase: maf.
CTP => CMP. CTP + H2O <=> CMP + Diphosphate (R00515, EC 3.6.1.-). Catalysed by nucleoside triphosphate pyrophosphatase: maf.
CMP => Cytidine. CMP + H2O <=> Cytidine + Orthophosphate (R00511, EC 3.1.3.5). Catalysed by 5'/3'-nucleotidase: surE; 5'-nucleotidase / UDP-sugar diphosphatase: KNN15_07185.
CMP <=> CDP. ATP + CMP <=> ADP + CDP (R00512, EC 2.7.4.25). Catalysed by CMP/dCMP kinase: cmk (KNN15_01655).
dCMP => Deoxycytidine. dCMP + H2O <=> Deoxycytidine + Orthophosphate (R01664, EC 3.1.3.5). Catalysed by 5'/3'-nucleotidase: surE; 5'-nucleotidase / UDP-sugar diphosphatase: KNN15_07185.
Deoxycytidine => dCMP. ATP + Deoxycytidine <=> ADP + dCMP (R01666, EC 2.7.1.74). Catalysed by deoxyadenosine/deoxycytidine kinase: KNN15_00875.
dCMP <=> dCDP. ATP + dCMP <=> ADP + dCDP (R01665, EC 2.7.4.25). Catalysed by CMP/dCMP kinase: cmk.
2'-Deoxy-5-hydroxymethylcytidine-5'-diphosphate => 2'-Deoxy-5-hydroxymethylcytidine-5'-triphosphate. 2'-Deoxy-5-hydroxymethylcytidine-5'-diphosphate + ATP <=> 2'-Deoxy-5-hydroxymethylcytidine-5'-triphosphate + ADP (R00139, EC 2.7.4.6). Catalysed by nucleoside-diphosphate kinase: ndk.
Deoxycytidine => Deoxyuridine. Deoxycytidine + H2O <=> Deoxyuridine + Ammonia (R02485, EC 3.5.4.5). Catalysed by cytidine deaminase: cdd (KNN15_09410).
dCTP => dUTP. dCTP + H2O <=> dUTP + Ammonia (R02325, EC 3.5.4.13). Catalysed by dCTP deaminase: KNN15_07820.
Cytidine => Uridine. Cytidine + H2O <=> Uridine + Ammonia (R01878, EC 3.5.4.5). Catalysed by cytidine deaminase: cdd.
P1,P4-Bis(5'-uridyl) tetraphosphate => UTP. P1,P4-Bis(5'-uridyl) tetraphosphate + H2O <=> UTP + UMP (R00969, EC 3.6.1.17). Catalysed by bis(5'-nucleosidyl)-tetraphosphatase: KNN15_07855.
2',3'-Cyclic UMP => 3'-UMP. 2',3'-Cyclic UMP + H2O <=> 3'-UMP (R03538, EC 3.1.4.16). Catalysed by 2',3'-cyclic-nucleotide 2'-phosphodiesterase / phosphoenolpyruvate phosphatase: KNN15_11715.
3'-UMP => Uridine. 3'-UMP + H2O <=> Uridine + Orthophosphate (R01877, EC 3.1.3.6). Catalysed by 5'/3'-nucleotidase: surE.
2',3'-Cyclic CMP => 3'-CMP. 2',3'-Cyclic CMP + H2O <=> 3'-CMP (R03929, EC 3.1.4.16). Catalysed by 2',3'-cyclic-nucleotide 2'-phosphodiesterase / phosphoenolpyruvate phosphatase: KNN15_11715.
3'-CMP => Cytidine. 3'-CMP + H2O <=> Cytidine + Orthophosphate (R02370, EC 3.1.3.6). Catalysed by 5'/3'-nucleotidase: surE.

Modules complete in this genome:
Pyrimidine ribonucleotide biosynthesis, UMP => UDP/UTP,CDP/CTP (M00052)
Deoxyribonucleotide biosynthesis, ADP/GDP/CDP/UDP => dATP/dGTP/dCTP/dUTP (M00053)
